L-proline degradation into L-glutamate in Microbotryum silenes-dioicae

Class: Amino-acid degradation. Proteins placed by automatic annotation (unreviewed entries).

Sub-pathway: L-glutamate from L-proline
Step 2 of 2: L-glutamate gamma-semialdehyde dehydrogenase (EC 1.2.1.88). Genes: BQ5605_C004g03070 (BQ5605_C004G03070, A0A2X0M9R4)
  L-glutamate 5-semialdehyde + NAD(+) + H2O = L-glutamate + NADH + 2 H(+) [RHEA:30235]
